A KEGG organism pathway
Organism: Streptomyces graminofaciens (Prokaryotes > Bacteria > Actinomycetota > Streptomyces)
The steps and any description are KEGG's general ones. This genome's genes are matched to them by orthology.

Reactions
* 2-Hydroxy-2,4-pentadienoate => 4-Hydroxy-2-oxopentanoate. 2-Hydroxy-2,4-pentadienoate + H2O <=> 4-Hydroxy-2-oxopentanoate (R02601, EC 4.2.1.80). Catalysed by 2-keto-4-pentenoate hydratase: SGFS_010950.
* 4-Hydroxy-2-oxopentanoate => Pyruvate + Acetaldehyde. Acetaldehyde + Pyruvate <=> 4-Hydroxy-2-oxopentanoate (R00750, EC 4.1.3.39). Catalysed by 4-hydroxy 2-oxovalerate aldolase: SGFS_010970.
* Acetaldehyde => Acetyl-CoA. Acetaldehyde + CoA + NAD+ <=> Acetyl-CoA + NADH + H+ (R00228, EC 1.2.1.10). Catalysed by acetaldehyde dehydrogenase: SGFS_010960.

This pathway is Dioxin degradation - Streptomyces graminofaciens.
KEGG pathway sgrf00621
Class: Metabolism > Xenobiotics biodegradation and metabolism

Dioxins and dioxin-like compounds, including PCDDs, PCDFs and PCBs, are persistent organic pollutants (POPs) that are resistant to environmental degradation. However, POPs can be degraded by certain microorganisms with acquisition of a novel set of enzymes, such as biphenyl degradation by Paraburkholderia xenovorans LB400 involving four novel enzymes encoded in operon-like structures. DDT, another POP, and carbazol are also known to be degraded in similar pathways.
